Pathway: Carbon fixation pathways in prokaryotes - Candidatus Brocadia sp. Ega_18-Q3-R5-49_MAXAC.112v2
KEGG pathway broc00720
Organism: Candidatus Brocadia sp. Ega_18-Q3-R5-49_MAXAC.112v2 (Prokaryotes > Bacteria > Planctomycetota > Brocadia)
Derived from the reference map by orthology, which does not show that the pathway is active here.
Class: Metabolism > Energy metabolism

[Reductive acetyl-CoA pathway (Wood-Ljungdahl pathway) (module M00377, complete in this genome)]
Step 1: CO2 => CO. CO + H2O + 2 Oxidized ferredoxin <=> CO2 + 2 Reduced ferredoxin + 2 H+ (R07157, EC 1.2.7.4). Catalysed by anaerobic carbon-monoxide dehydrogenase iron sulfur subunit: IPI25_08500; anaerobic carbon-monoxide dehydrogenase catalytic subunit: cooS (IPI25_11085).
Step 2: From the substrate of step 1: CO2 => Formate. Formate + NADP+ <=> CO2 + NADPH + H+ (R00134, EC 1.17.1.10). Catalysed by formate dehydrogenase (NADP+) alpha subunit: IPI25_00230, fdhF (IPI25_07710), fdhF (IPI25_08630); formate dehydrogenase (NADP+) beta subunit: IPI25_04935, IPI25_10400.
Step 3: Formate + Tetrahydrofolate => 10-Formyltetrahydrofolate. Tetrahydrofolate + Formate + ATP <=> ADP + Orthophosphate + 10-Formyltetrahydrofolate (R00943, EC 6.3.4.3). Catalysed by formate--tetrahydrofolate ligase: IPI25_11120.
Step 4: 10-Formyltetrahydrofolate => 5,10-Methenyltetrahydrofolate. 5,10-Methenyltetrahydrofolate + H2O <=> 10-Formyltetrahydrofolate + H+ (R01655, EC 3.5.4.9). Catalysed by methylenetetrahydrofolate dehydrogenase (NADP+) / methenyltetrahydrofolate cyclohydrolase: folD (IPI25_12015).
Step 5: 5,10-Methenyltetrahydrofolate => 5,10-Methylenetetrahydrofolate. 5,10-Methylenetetrahydrofolate + NADP+ <=> 5,10-Methenyltetrahydrofolate + NADPH (R01220, EC 1.5.1.5). Catalysed by methylenetetrahydrofolate dehydrogenase (NADP+) / methenyltetrahydrofolate cyclohydrolase: folD.
Step 6: 5,10-Methylenetetrahydrofolate => 5-Methyltetrahydrofolate. 5-Methyltetrahydrofolate + NAD+ <=> 5,10-Methylenetetrahydrofolate + NADH + H+ (R07168, EC 1.5.1.54). Catalysed by methylenetetrahydrofolate reductase (NADH): IPI25_11215.
Step 7: CO + 5-Methyltetrahydrofolate => Tetrahydrofolate + Acetyl-CoA. 5-Methyltetrahydrofolate + Co(I) corrinoid protein + H+ <=> Methyl-Co(III) corrinoid protein + Tetrahydrofolate (R02289, EC 2.1.1.258). Catalysed by 5-methyltetrahydrofolate corrinoid/iron sulfur protein methyltransferase: IPI25_11050. Then: Acetyl-CoA + Co(I) corrinoid protein + H+ <=> CO + Methyl-Co(III) corrinoid protein + CoA (R08433, EC 2.3.1.169). Catalysed by acetyl-CoA synthase: cdhC (IPI25_11080). Alternatively: Tetrahydrofolate + Acetyl-CoA <=> 5-Methyltetrahydrofolate + CoA + CO (R10243, EC 2.1.1.258, 2.3.1.169). Catalysed by acetyl-CoA decarbonylase/synthase, CODH/ACS complex subunit delta: IPI25_11055; acetyl-CoA decarbonylase/synthase, CODH/ACS complex subunit gamma: IPI25_11070; acetyl-CoA synthase: cdhC; 5-methyltetrahydrofolate corrinoid/iron sulfur protein methyltransferase: IPI25_11050.

[Reductive citrate cycle (Arnon-Buchanan cycle) (module M00173, partly present)]
Step 1: Acetyl-CoA => Pyruvate. 2 Reduced ferredoxin + Acetyl-CoA + CO2 + 2 H+ <=> 2 Oxidized ferredoxin + Pyruvate + CoA (R01196, EC 1.2.7.1, 1.2.7.11). Catalysed by pyruvate ferredoxin oxidoreductase alpha subunit: IPI25_13970; pyruvate ferredoxin oxidoreductase beta subunit: IPI25_13965; pyruvate ferredoxin oxidoreductase gamma subunit: IPI25_11140; 2-oxoglutarate/2-oxoacid ferredoxin oxidoreductase subunit alpha: IPI25_08440; 2-oxoglutarate/2-oxoacid ferredoxin oxidoreductase subunit beta: IPI25_08445, IPI25_10675; pyruvate-ferredoxin/flavodoxin oxidoreductase: nifJ (IPI25_12615). Alternatively: Pyruvate + CoA + Oxidized flavodoxin <=> Acetyl-CoA + CO2 + Reduced flavodoxin (R10866, EC 1.2.8.1). Catalysed by pyruvate-ferredoxin/flavodoxin oxidoreductase: nifJ.
Step 2: Pyruvate => Phosphoenolpyruvate. Reaction R00199 or R00206. No gene is listed for this step.
Step 3: Phosphoenolpyruvate => Oxaloacetate. Orthophosphate + Oxaloacetate <=> H2O + Phosphoenolpyruvate + CO2 (R00345, EC 4.1.1.31). Catalysed by phosphoenolpyruvate carboxylase: IPI25_06985.
  Alternative to steps 2-3: Pyruvate => Oxaloacetate. ATP + Pyruvate + HCO3- <=> ADP + Orthophosphate + Oxaloacetate (R00344, EC 6.4.1.1). Catalysed by pyruvate carboxylase: IPI25_02380.
Step 4: Oxaloacetate => (S)-Malate. (S)-Malate + NAD+ <=> Oxaloacetate + NADH + H+ (R00342, EC 1.1.1.37). Catalysed by malate dehydrogenase: mdh (IPI25_10810).
Step 5: (S)-Malate <=> Fumarate. (S)-Malate <=> Fumarate + H2O (R01082, EC 4.2.1.2). Catalysed by fumarate hydratase subunit beta: IPI25_10460.
Step 6: Fumarate <=> Succinate. Quinone + Succinate <=> Hydroquinone + Fumarate (R02164, EC 1.3.5.1). Catalysed by succinate dehydrogenase iron-sulfur subunit: IPI25_10205; succinate dehydrogenase cytochrome b subunit: sdhC (IPI25_10795).
Step 7: Succinate => Succinyl-CoA. ATP + Succinate + CoA <=> ADP + Orthophosphate + Succinyl-CoA (R00405, EC 6.2.1.5). Catalysed by succinyl-CoA synthetase alpha subunit: sucD (IPI25_11355); succinyl-CoA synthetase beta subunit: sucC (IPI25_11360).
Step 8: Succinyl-CoA => 2-Oxoglutarate. 2 Reduced ferredoxin + Succinyl-CoA + CO2 + 2 H+ <=> 2 Oxidized ferredoxin + 2-Oxoglutarate + CoA (R01197, EC 1.2.7.11, 1.2.7.3). Catalysed by 2-oxoglutarate/2-oxoacid ferredoxin oxidoreductase subunit alpha: IPI25_08440; 2-oxoglutarate/2-oxoacid ferredoxin oxidoreductase subunit beta: IPI25_08445, IPI25_10675; 2-oxoglutarate ferredoxin oxidoreductase subunit delta: IPI25_08435, IPI25_10685; 2-oxoglutarate ferredoxin oxidoreductase subunit gamma: IPI25_10450, IPI25_10670.
Step 9: 2-Oxoglutarate => Isocitrate. Isocitrate + NADP+ <=> 2-Oxoglutarate + CO2 + NADPH + H+ (R00267, EC 1.1.1.42). Catalysed by isocitrate dehydrogenase: icd (IPI25_14515).
Step 10: Isocitrate => cis-Aconitate. Reaction R01900. No gene is listed for this step.
Step 11: cis-Aconitate => Citrate. Reaction R01325. No gene is listed for this step.
Step 12: Citrate => (3S)-Citryl-CoA. Reaction R01322. No gene is listed for this step.
Step 13: (3S)-Citryl-CoA => Oxaloacetate + Acetyl-CoA. Reaction R00354. No gene is listed for this step.

[Further reactions]
  Acetyl-CoA => Malonyl-CoA. ATP + Acetyl-CoA + HCO3- <=> ADP + Orthophosphate + Malonyl-CoA (R00742, EC 6.4.1.2). Catalysed by acetyl-CoA carboxylase, biotin carboxylase subunit: accC (IPI25_02745); acetyl-CoA carboxylase carboxyl transferase subunit alpha: IPI25_10045; acetyl-CoA carboxylase carboxyl transferase subunit beta: IPI25_13295; acetyl-CoA carboxylase biotin carboxyl carrier protein: accB (IPI25_02740).
  Acetyl phosphate <=> Acetate. ATP + Acetate <=> ADP + Acetyl phosphate (R00315, EC 2.7.2.1). Catalysed by acetate kinase: IPI25_11915.
  Acetate => Acetyl-CoA. ATP + Acetate + CoA <=> AMP + Diphosphate + Acetyl-CoA (R00235, EC 6.2.1.1). Catalysed by acetyl-CoA synthetase: acsA (IPI25_07745).

[Modules complete in this genome]
  Reductive acetyl-CoA pathway (Wood-Ljungdahl pathway) (M00377)
